AGORA2 Hafnia alvei BIDMC 31: Lysine metabolism
Organism: Hafnia alvei BIDMC 31
15 reactions and 13 genes.
Reactions are grouped by the subsystem they have in other AGORA2 strains.

reaction | equation | compartment | EC | gene rule | PMID
ACCOALYS2: Lysine biosynthesis AAA pathway 2/AcetylCoA to Lysine | N2-Acetyl-L-aminoadipyl-delta-phosphate + Nicotinamide adenine dinucleotide phosphate - reduced → N2-Acetyl-L-aminoadipate semialdehyde + Nicotinamide adenine dinucleotide phosphate + hydrogenphosphate | cytoplasm | - | g.209992.CDS.1959 or g.209992.CDS.2539 or g.209992.CDS.3032 | -
DHDPS: dihydrodipicolinate synthase | L-Aspartate 4-semialdehyde + Pyruvate → 2,3-Dihydrodipicolinate + 2 Water + proton | cytoplasm | 4.3.3.7 | g.209992.CDS.2062 or g.209992.CDS.2855 | -
DHDPRy: dihydrodipicolinate reductase (NADPH) | 2,3-Dihydrodipicolinate + proton + Nicotinamide adenine dinucleotide phosphate - reduced → Nicotinamide adenine dinucleotide phosphate + 2,3,4,5-Tetrahydrodipicolinate | cytoplasm | 1.3.1.26 | g.209992.CDS.14 | -
THDPS: tetrahydrodipicolinate succinylase | Water + Succinyl-CoA + 2,3,4,5-Tetrahydrodipicolinate → Coenzyme A + N-Succinyl-2-L-amino-6-oxoheptanedioate | cytoplasm | 2.3.1.117 | g.209992.CDS.141 or g.209992.CDS.141 | -
SDPTA: succinyldiaminopimelate transaminase | 2-Oxoglutarate + N-Succinyl-LL-2,6-diaminoheptanedioate ⇌ L-glutamate + N-Succinyl-2-L-amino-6-oxoheptanedioate | cytoplasm | 2.6.1.17 | g.209992.CDS.3328 | -
APTNAT: 5-aminopentanoate:2-oxoglutarate aminotransferase | 5-Aminopentanoate + 2-Oxoglutarate ⇌ L-glutamate + 5-Oxopentanoate | cytoplasm | 2.6.1.48 | - | -
OXPTNDH: glutarate-semialdehyde:NAD+ oxidoreductase | Water + Nicotinamide adenine dinucleotide + 5-Oxopentanoate ⇌ Glutarate + 2 proton + Nicotinamide adenine dinucleotide - reduced | cytoplasm | 1.2.1.20 | - | -
GLCOAS: glutaryl-CoA synthetase | ATP + Coenzyme A + Glutarate → ADP + glutaryl-CoA(5-) + hydrogenphosphate | cytoplasm | 6.2.1.6 | - | -
L2A6ODs: L-2-Amino-6-oxopimelate conversion to 2,3,4,5-Tetrahydrodipicolinate (spontaneous) | L-2-Amino-6-oxopimelate → Water + proton + 2,3,4,5-Tetrahydrodipicolinate | cytoplasm | - | - | -
SDPDS: succinyl-diaminopimelate desuccinylase | Water + N-Succinyl-LL-2,6-diaminoheptanedioate → LL-2,6-Diaminoheptanedioate + Succinate | cytoplasm | 3.5.1.18 | g.209992.CDS.2986 | -
DAPE: diaminopimelate epimerase | LL-2,6-Diaminoheptanedioate ⇌ meso-2,6-Diaminoheptanedioate | cytoplasm | 5.1.1.7 | g.209992.CDS.4212 | -
DAPDC: diaminopimelate decarboxylase | meso-2,6-Diaminoheptanedioate + proton → Carbon dioxide + L-lysine | cytoplasm | 4.1.1.20 | g.209992.CDS.3554 | -
LYSDC: lysine decarboxylase | proton + L-lysine → 1,5-Diaminopentane + Carbon dioxide | cytoplasm | 4.1.1.18 | g.209992.CDS.126 or g.209992.CDS.397 | -
DAPAT: Cadaverine aminotranferase | 1,5-Diaminopentane + 2-Oxoglutarate → L-glutamate + Water + proton + Piperideine | cytoplasm | - | - | -
PPRDNDH: Piperideine dehydrogenase | 2 Water + Nicotinamide adenine dinucleotide + Piperideine → 5-Aminopentanoate + proton + Nicotinamide adenine dinucleotide - reduced | cytoplasm | 1.5.1 | - | -